# Lipid metabolism > lipid degradation > phospholipase activities

Organism: Sorghum bicolor
Source: MapMan bin assignment (PLAZA 5.0)

Lipid metabolism > lipid degradation > phospholipase activities > phospholipase A1 activities (28):
- LOC8055636 (phospholipase A1-Ibeta2, chloroplastic)
- LOC8056119 (phospholipase A1 EG1, chloroplastic/mitochondrial)
- LOC8058244 (phospholipase A1-II 1)
- LOC8058245 (phospholipase A1-II 2)
- LOC8058249 (phospholipase A1-II 3)
- LOC8058882 (phospholipase A1-II 7)
- LOC8058883 (phospholipase A1-II 7)
- LOC8060918 (phospholipase A1 EG1, chloroplastic/mitochondrial)
- LOC8064415 (phospholipase A1 EG1, chloroplastic/mitochondrial)
- LOC8064708 (phospholipase A1-II 7)
- LOC8067334 (phospholipase A1-II 7)
- LOC8067818 (phospholipase A1-Ibeta2, chloroplastic)
- LOC8068544 (phospholipase SGR2)
- LOC8069777 (phospholipase A1-II 5)
- LOC8070860 (phospholipase A1-Igamma1, chloroplastic)
- LOC8071198 (uncharacterized LOC8071198)
- LOC8072412 (uncharacterized LOC8072412)
- LOC8072679 (phospholipase A1-II 7)
- LOC8073971 (phospholipase A1-Ibeta2, chloroplastic)
- LOC8074094 (phospholipase A1-Igamma1, chloroplastic)
- LOC8078683 (phospholipase A1 EG1, chloroplastic/mitochondrial)
- LOC8078746 (phospholipase A1-Igamma1, chloroplastic)
- LOC8080804 (phospholipase A1-II 7)
- LOC8083785 (phospholipase A1-II 6)
- LOC8084837 (uncharacterized LOC8084837)
- LOC8085080 (phospholipase A1-Igamma1, chloroplastic)
- LOC8085653 (phospholipase A(1) DAD1, chloroplastic)
- LOC8155536 (phospholipase A1-II 7)

Lipid metabolism > lipid degradation > phospholipase activities > phospholipase A2 activities (25):
LOC110429932 LOC8054305 LOC8054325 LOC8056264 LOC8056901 LOC8056902 LOC8056903 LOC8057014 LOC8062220 LOC8062222 LOC8062224 LOC8062928 LOC8066731 LOC8076318 LOC8077678 LOC8078679 LOC8079099 LOC8079919 LOC8080136 LOC8080447 LOC8083205 LOC8083237 LOC8083558 LOC8083926 Sobic.002G377600

Lipid metabolism > lipid degradation > phospholipase activities > phospholipase C activities (5):
- LOC8062339 (non-specific phospholipase C2)
- LOC8060857 (non-specific phospholipase C4)
- LOC8072374 (non-specific phospholipase C6)
- LOC8071993 (non-specific phospholipase C4)
- LOC8080216 (non-specific phospholipase C1)

Lipid metabolism > lipid degradation > phospholipase activities > phospholipase D activities (14):
LOC110432009 LOC110433400 LOC8054460 LOC8054988 LOC8060260 LOC8060338 LOC8061909 LOC8062892 LOC8065077 LOC8071513 LOC8076336 LOC8080948 LOC8085735 Sobic.009G110000

Identifier: 5.7.2
Parent bin: Lipid metabolism > lipid degradation
Child terms with annotated genes: Lipid metabolism > lipid degradation > phospholipase activities > phospholipase A1 activities (28); Lipid metabolism > lipid degradation > phospholipase activities > phospholipase A2 activities (25); Lipid metabolism > lipid degradation > phospholipase activities > phospholipase C activities (5); Lipid metabolism > lipid degradation > phospholipase activities > phospholipase D activities (14)
